Clusters of the STRING functional association network
Organism: Chromohalobacter israelensis DSM 3043

Mixed, incl. RelA/SpoT, and TRAM domain: cysM, rlmD, relA, mazG, cysS
Mixed, incl. RNA methylation, and tRNA-dihydrouridine synthase: dusC, CSAL_RS03875, ttcA, CSAL_RS04665, dusA, rlmL, trmJ, prmA, dusB, fis, rlmM, rsmC, cmoM, rlmE, yhbY, bamJ, trmB, CSAL_RS15960
Mixed, incl. RNA capping, and PP-loop family: CSAL_RS03875, ttcA, dusA, trmJ, rlmE, yhbY, trmB
rRNA (guanine-N2-)-methyltransferase activity, and RNA methyltransferase domain: CSAL_RS04665, rlmL, rsmC, cmoM, bamJ
Terpenoid backbone biosynthesis, and DNA catabolic process: xseB, ispA, dxs, ispB, ispH, dxr, xseA, ispE, CSAL_RS13325, CSAL_RS13330, pcm, surE, truD, ispF, ispD, ftsB, CSAL_RS13365, ispG
Terpenoid backbone biosynthesis: xseB, ispA, dxs, ispB, ispH, dxr, xseA, ispE, ispF, ispD, ispG
Isopentenyl diphosphate metabolic process: ispH, ispE, ispF, ispD, ispG
Mixed, incl. Nucleotidase activity, and Protein carboxyl O-methyltransferase activity: CSAL_RS13325, CSAL_RS13330, pcm, surE, truD, ftsB
Mixed, incl. Lipopolysaccharide biosynthesis, and Lipopolysaccharide core region metabolic process: gmhB, hldD, waaF, CSAL_RS00065, CSAL_RS00070, CSAL_RS00075, CSAL_RS00080, kdkA, CSAL_RS00090, hldE, waaA, pyrH, frr, uppS, CSAL_RS02940, rseP, bamA, CSAL_RS02960, lpxD, fabZ, lpxA, lpxB, rnhB, kdsA, CSAL_RS04935, CSAL_RS08070, msbA, lpxK, CSAL_RS08090, kdsB, CSAL_RS08100, CSAL_RS08635, lpxH, lpxC, gmhA, CSAL_RS11310, CSAL_RS11315, lpxL
Lipopolysaccharide biosynthesis, and Lipopolysaccharide core region metabolic process: gmhB, hldD, waaF, CSAL_RS00065, CSAL_RS00070, CSAL_RS00075, CSAL_RS00080, kdkA, CSAL_RS00090, hldE, waaA, pyrH, frr, uppS, CSAL_RS02940, rseP, bamA, CSAL_RS02960, lpxD, fabZ, lpxA, lpxB, rnhB, kdsA, CSAL_RS04935, lpxK, kdsB, lpxH, lpxC, gmhA, CSAL_RS11310, CSAL_RS11315, lpxL
Lipopolysaccharide biosynthesis, and Protein insertion into membrane: waaA, pyrH, frr, uppS, CSAL_RS02940, rseP, bamA, CSAL_RS02960, lpxD, fabZ, lpxA, lpxB, rnhB, kdsA, CSAL_RS04935, lpxK, kdsB, lpxH, lpxC, CSAL_RS11310, CSAL_RS11315, lpxL
Lipid A biosynthesis, and Lipopolysaccharide biosynthesis: waaA, lpxD, fabZ, lpxA, lpxB, kdsA, lpxK, kdsB, lpxH, lpxC, CSAL_RS11310, CSAL_RS11315
Lipopolysaccharide biosynthesis, and Lipid A biosynthesis: waaA, kdsA, lpxK, kdsB, CSAL_RS11310, CSAL_RS11315
Lipid A biosynthesis: lpxD, fabZ, lpxA, lpxB, lpxH, lpxC
Mixed, incl. Protein insertion into membrane, and PDZ domain 6: pyrH, frr, uppS, CSAL_RS02940, rseP, bamA, CSAL_RS02960
Mixed, incl. Lipopolysaccharide core region metabolic process, and ADP-L-glycero-beta-D-manno-heptose metabolic process: gmhB, hldD, waaF, CSAL_RS00065, CSAL_RS00070, CSAL_RS00075, CSAL_RS00080, kdkA, CSAL_RS00090, hldE, gmhA
ADP-L-glycero-beta-D-manno-heptose metabolic process, and Glycosyl transferase, family 9: gmhB, hldD, waaF, hldE, gmhA
Ribosome: rplC, rplD, rplW, rplV, rpmC, rplX, rplF, rplR, rpmD, rplO, secY, rpmJ
Protein-tyrosine phosphatase, low molecular weight, and Mtb iron assimilation by chelation: CSAL_RS08070, msbA, CSAL_RS08090, CSAL_RS08100, CSAL_RS08635
Mixed, incl. Fatty acid biosynthesis, and Phosphopantetheine: fabB, fabA, accA, CSAL_RS04000, CSAL_RS04005, CSAL_RS17390, CSAL_RS16860, accD, CSAL_RS07175, fabD, fabG, acpP, fabF, CSAL_RS08910, CSAL_RS09425, CSAL_RS10990, accB, accC, CSAL_RS13910, CSAL_RS13915, CSAL_RS13920, CSAL_RS13925, CSAL_RS13930, CSAL_RS13935, CSAL_RS13940, CSAL_RS13945, CSAL_RS13950, CSAL_RS13955, CSAL_RS13960, CSAL_RS13965, CSAL_RS13975, fabV, CSAL_RS14765, CSAL_RS14835
Fatty acid biosynthesis, and Phosphopantetheine: fabB, fabA, accA, CSAL_RS04000, CSAL_RS04005, accD, fabD, fabG, acpP, fabF, CSAL_RS08910, CSAL_RS10990, accB, accC, CSAL_RS13910, CSAL_RS13915, CSAL_RS13920, CSAL_RS13925, CSAL_RS13930, CSAL_RS13935, CSAL_RS13940, CSAL_RS13945, CSAL_RS13950, CSAL_RS13955, CSAL_RS13960, CSAL_RS13965, CSAL_RS13975, fabV, CSAL_RS14835
Fatty acid biosynthesis: fabB, fabA, accA, accD, fabD, fabG, acpP, fabF, CSAL_RS08910, CSAL_RS10990, accB, accC, fabV, CSAL_RS14835
Fatty acid biosynthesis: fabB, fabA, fabD, fabG, acpP, fabF, CSAL_RS08910, CSAL_RS10990, fabV
Large ribosomal subunit, and Signal sequence binding: rplF, rplR, rpmD, rplO, secY
3-oxoacyl-[acyl-carrier-protein] synthase 2, and Phosphopantetheine: fabD, fabG, acpP, fabF
CoA carboxylase activity: accA, accD, accB, accC, CSAL_RS14835
Mixed, incl. Beta-ketoacyl synthase, N-terminal, and HotDog domain superfamily: CSAL_RS13910, CSAL_RS13915, CSAL_RS13920, CSAL_RS13925, CSAL_RS13930, CSAL_RS13935, CSAL_RS13940, CSAL_RS13945, CSAL_RS13950, CSAL_RS13960, CSAL_RS13965, fabG
Mixed, incl. Phosphopantetheine, and Bacterial lipid A biosynthesis acyltransferase: CSAL_RS13910, CSAL_RS13915, CSAL_RS13920, CSAL_RS13925, CSAL_RS13930, CSAL_RS13935
Mixed, incl. Toxin biosynthetic process, and Thiolase, N-terminal domain: CSAL_RS13945, CSAL_RS13950, CSAL_RS13960, CSAL_RS13965, fabG
KR domain: CSAL_RS17390, CSAL_RS16860, CSAL_RS07175, CSAL_RS09425, CSAL_RS14765
Mixed, incl. Cellular ketone metabolic process, and TAT protein transport complex: CSAL_RS00115, CSAL_RS00120, pepP, ubiH, CSAL_RS00140, gloA, ubiM, CSAL_RS02290, tatC, tatB, tatA, ubiB, CSAL_RS03075, ubiE, CSAL_RS03085, CSAL_RS03100, priA, CSAL_RS03545, zipA, coq7, orn, ubiG, dnaQ, rnhA, CSAL_RS09870, gloB, CSAL_RS09880, apbC, CSAL_RS11225, sspA, dsbB, CSAL_RS15220, xerD, CSAL_RS15255, CSAL_RS15260, CSAL_RS15700, CSAL_RS15705, CSAL_RS15805, CSAL_RS15810
Mixed, incl. Ubiquinone metabolic process, and TAT protein transport complex: CSAL_RS00115, CSAL_RS00120, pepP, ubiH, CSAL_RS00140, ubiM, tatC, tatB, tatA, ubiB, CSAL_RS03075, ubiE, CSAL_RS03085, CSAL_RS03100, priA, zipA, coq7, ubiG, apbC, dsbB, CSAL_RS15220, xerD, CSAL_RS15255, CSAL_RS15260, CSAL_RS15805, CSAL_RS15810
Ubiquinone metabolic process, and TAT protein transport complex: ubiH, CSAL_RS00140, ubiM, tatC, tatB, tatA, ubiB, CSAL_RS03075, ubiE, CSAL_RS03085, priA, coq7, ubiG, apbC
TAT protein transport complex, and SCP2 sterol-binding domain: tatC, tatB, tatA, ubiB, CSAL_RS03075
Quinone cofactor methyltransferase activity, and Ubiquinone biosynthesis hydroxylase UbiH/COQ6: ubiH, CSAL_RS00140, ubiE, coq7, ubiG
Mixed, incl. Peptidoglycan binding, and Disulfide bond: CSAL_RS00115, CSAL_RS00120, pepP, CSAL_RS03100, zipA, dsbB, CSAL_RS15220, xerD, CSAL_RS15255, CSAL_RS15260, CSAL_RS15805, CSAL_RS15810
Peptidoglycan binding, and Disulfide bond: CSAL_RS00120, CSAL_RS03100, zipA, dsbB, CSAL_RS15805, CSAL_RS15810
Mixed, incl. KOW (Kyprides, Ouzounis, Woese) motif., and Nucleotide-binding alpha-beta plait domain superfamily: rplC, rplD, rplW, rplV, rpmC, rplX
Mixed, incl. Methylglyoxal catabolic process to lactate, and Ribonuclease H superfamily: gloA, CSAL_RS02290, CSAL_RS03545, orn, dnaQ, rnhA, CSAL_RS09870, gloB, CSAL_RS09880, CSAL_RS11225, sspA, CSAL_RS15700, CSAL_RS15705
Mixed, incl. Methylglyoxal catabolic process to lactate, and Methyltransferase domain: gloA, CSAL_RS03545, dnaQ, rnhA, CSAL_RS09870, gloB, CSAL_RS09880
